# RNA processing > organelle machinery > pre-mRNA splicing > mitochondrial RNA splicing

Organism: Triticum dicoccoides
Source: MapMan bin assignment (PLAZA 5.0)

RNA processing > organelle machinery > pre-mRNA splicing > mitochondrial RNA splicing > group-II intron splicing (21):
- LOC119301860 (pentatricopeptide repeat-containing protein At3g16010-like)
- LOC119310173 (pentatricopeptide repeat-containing protein At3g16010-like)
- LOC119312109 (protein WHAT'S THIS FACTOR 9, mitochondrial-like)
- LOC119315174 (CRS2-associated factor 2, mitochondrial-like)
- LOC119324346 (CRS2-associated factor 2, mitochondrial-like)
- LOC119340646 (nuclear intron maturase 1, mitochondrial-like)
- LOC119352350 (CRS2-like protein, chloroplastic)
- LOC119366310 (CRS2-like protein, chloroplastic)
- TRIDC1AG032310
- TRIDC1BG037680
- TRIDC2BG039500
- TRIDC3AG013360
- TRIDC3BG017910
- TRIDC5AG007270
- TRIDC5AG047420
- TRIDC5BG008720
- TRIDC5BG051130
- TRIDC6AG039720
- TRIDC6BG046590
- TRIDC7AG048280
- TRIDC7AG069020

RNA processing > organelle machinery > pre-mRNA splicing > mitochondrial RNA splicing > splicing factor (RUG3) (2):
- TRIDC5AG053240
- TRIDC5BG057300

RNA processing > organelle machinery > pre-mRNA splicing > mitochondrial RNA splicing > splicing factor (ABO5) (2):
LOC119316756, LOC119324887

RNA processing > organelle machinery > pre-mRNA splicing > mitochondrial RNA splicing > splicing factor (MTL1) (2):
- LOC119353755 (pentatricopeptide repeat-containing protein At5g64320, mitochondrial-like)
- TRIDC2BG024550

RNA processing > organelle machinery > pre-mRNA splicing > mitochondrial RNA splicing > splicing factor (CFM9) (2):
LOC119366276, TRIDC1BG015540

Identifier: 16.11.4.2
Parent bin: RNA processing > organelle machinery > pre-mRNA splicing
Child terms with annotated genes: RNA processing > organelle machinery > pre-mRNA splicing > mitochondrial RNA splicing > group-II intron splicing (21); RNA processing > organelle machinery > pre-mRNA splicing > mitochondrial RNA splicing > splicing factor (RUG3) (2); RNA processing > organelle machinery > pre-mRNA splicing > mitochondrial RNA splicing > splicing factor (ABO5) (2); RNA processing > organelle machinery > pre-mRNA splicing > mitochondrial RNA splicing > splicing factor (MTL1) (2); RNA processing > organelle machinery > pre-mRNA splicing > mitochondrial RNA splicing > splicing factor (CFM9) (2)
